EMBL GEMs Bacillus eiseniae FJAT 2352: Valine, leucine and isoleucine degradation
Organism: Bacillus eiseniae FJAT 2352
7 reactions and 13 genes.
The model file names no subsystems; reactions are grouped by the subsystem or pathway that their identifiers have in BiGG, VMH, KEGG or MetaCyc, so a group may be only a fragment of its pathway.

- H2O + 2-Methylprop-2-enoyl-CoA → (S)-3-Hydroxyisobutyryl-CoA in the cytosol. 3-hydroxyacyl-CoA dehydratase (3-hydroxyisobutyryl-CoA) (mitochondria) (EC 4.2.1.17), no gene assigned.
- H2O + Trans-2-Methylbut-2-enoyl-CoA ⇌ (S)-3-Hydroxy-2-methylbutyryl-CoA in the cytosol. 2 Methylprop 2 enoyl CoA  2 Methylbut 2 enoyl CoA (EC 4.2.1.17), encoded by WP_066191535.1 or WP_066195957.1.
- Nicotinamide adenine dinucleotide + (S)-3-Hydroxy-2-methylbutyryl-CoA ⇌ H+ + Nicotinamide adenine dinucleotide - reduced + 2-Methyl-3-acetoacetyl-CoA in the cytosol. 3 hydroxyacyl CoA dehydrogenase  2 Methylacetoacetyl CoA (EC 1.1.1.35), encoded by WP_066190395.1.
- Coenzyme A + 2-Methyl-3-acetoacetyl-CoA → Acetyl-CoA + Propanoyl-CoA in the cytosol. 2-Methylacetyl-CoA thiolase (EC 2.3.1.9), encoded by WP_066190398.1 or WP_066201874.1.
- 4-Methyl-2-oxopentanoate + Coenzyme A + Nicotinamide adenine dinucleotide → CO2 + Nicotinamide adenine dinucleotide - reduced + Isovaleryl-CoA in the cytosol. 2-oxoisovalerate dehydrogenase (acylating; 4-methyl-2-oxopentaoate) (EC 1.2.1.25), encoded by (WP_066192052.1 and WP_066198048.1 and WP_066198053.1 and WP_066198055.1) or (WP_066201017.1 and WP_066201019.1 and WP_066201022.1 and WP_066201024.1).
- 3-Methyl-2-oxobutanoate + Coenzyme A + Nicotinamide adenine dinucleotide → CO2 + Nicotinamide adenine dinucleotide - reduced + Isobutyryl-CoA in the cytosol. 2-oxoisovalerate dehydrogenase (acylating; 3-methyl-2-oxobutanoate) (EC 1.2.1.25), encoded by (WP_066192052.1 and WP_066198048.1 and WP_066198053.1 and WP_066198055.1) or (WP_066201017.1 and WP_066201019.1 and WP_066201022.1 and WP_066201024.1).
- (S)-3-Methyl-2-oxopentanoate + Coenzyme A + Nicotinamide adenine dinucleotide → CO2 + Nicotinamide adenine dinucleotide - reduced + 2-Methylbutanoyl-CoA in the cytosol. 2-oxoisovalerate dehydrogenase (acylating; 3-methyl-2-oxopentanoate) (EC 1.2.1.25), encoded by (WP_066192052.1 and WP_066198048.1 and WP_066198053.1 and WP_066198055.1) or (WP_066201017.1 and WP_066201019.1 and WP_066201022.1 and WP_066201024.1).